One subsystem of Gut microbiome atlas model msp_0515, a genome-scale metabolic model of unclassified Clostridium (metagenomic species pangenome msp_0515): 4 reactions.
The model file names no subsystems; reactions are grouped by the subsystem or pathway that their identifiers have in BiGG, VMH, KEGG or MetaCyc, so a group may be only a fragment of its pathway.

1. (S)-3-Hydroxybutanoyl-CoA:NADP+ oxidoreductase, EC 1.1.1.157
   NADPH + H+ + Acetoacetyl-CoA → NADP + (S)-3-Hydroxybutyryl-CoA  (cytosol)

2. 4-Carboxymuconolactone carboxy-lyase, EC 4.1.1.44
   H+ + 4-Carboxymuconolactone ⇌ CO2 + 3-oxoadipate-enol-lactone  (cytosol)

3. 4-Carboxymethylbut-3-en-4-olide enol-lactonohydrolase, EC 3.1.1.24
   H2O + 3-oxoadipate-enol-lactone → H+ + 3-Oxoadipate  (cytosol)

4. rxn03864, EC 1.1.1.-
   NADH + H+ + 2-Oxocyclohexane-1-carbonyl-CoA → NAD + 2-Hydroxycyclohexane-1-carboxyl-CoA  (cytosol)

Subsystem: Benzoate degradation